Clusters of the STRING functional association network
Organism: Brucella intermedia
Each line gives the genes, then the name.

OAE43857.1, OAE43858.1, hutU, OAE43860.1, hutH, hutI, OAE43862.1, OAE43863.1, OAE38902.1, OAE38775.1, OAE38776.1, OAE38777.1 -> Mixed, incl. Histidine metabolism, and UbiC transcription regulator-associated
hutU, OAE43860.1, hutH, hutI, OAE43862.1 -> Histidine metabolism, and Guanine metabolic process
OAE40993.1, OAE40994.1, OAE40995.1, OAE41242.1, OAE40996.1 -> Mixed, incl. Protein of unknown function DUF982, and AI-2E family transporter
OAE49300.1, OAE49301.1, OAE49302.1, OAE49303.1, OAE49304.1, OAE49305.1 -> Mixed, incl. NAD(P)+ transhydrogenase activity, and 6-aminohexanoate-dimer hydrolase activity
OAE48682.1, OAE48684.1, OAE48713.1, OAE48685.1, OAE48686.1, OAE48687.1, OAE48688.1, OAE48689.1, OAE48691.1, OAE48692.1, OAE48693.1, OAE48694.1, OAE49032.1, OAE49033.1, OAE49034.1, OAE49035.1, OAE49036.1, OAE49037.1, OAE49038.1, OAE49039.1, OAE49040.1, OAE49041.1, OAE49042.1, OAE49043.1, OAE49044.1, OAE49045.1, fecE-2, OAE48296.1, OAE48297.1, OAE48299.1, OAE48325.1, OAE48300.1, OAE48301.1, OAE48302.1, OAE48303.1, OAE48304.1, OAE48305.1, OAE48306.1, OAE48307.1, OAE37106.1, A7J42_22395, OAE47881.1 -> Mixed, incl. Secretion by the type IV secretion system, and Bacterial secretion system
OAE48684.1, OAE48685.1, OAE48686.1, OAE48687.1, OAE48688.1, OAE48689.1, OAE48691.1, OAE48692.1, OAE48693.1, OAE48694.1, OAE49032.1, OAE49033.1, OAE49034.1, OAE49035.1, OAE49036.1, OAE49037.1, OAE49038.1, OAE49039.1, OAE49040.1, OAE49041.1, OAE49042.1, OAE49043.1, OAE49044.1, OAE49045.1, OAE48299.1, OAE48325.1, OAE48300.1, OAE48301.1, OAE48302.1, OAE48303.1, OAE48304.1, OAE48305.1, OAE48306.1, OAE48307.1, A7J42_22395, OAE47881.1 -> Mixed, incl. Secretion by the type IV secretion system, and Bacterial secretion system
OAE48684.1, OAE48685.1, OAE48686.1, OAE48687.1, OAE48688.1, OAE48689.1, OAE48692.1, OAE48693.1, OAE48694.1, OAE48299.1, OAE48325.1, OAE48300.1, OAE48301.1, OAE48302.1, OAE48303.1, OAE48304.1, OAE48305.1, OAE48306.1, OAE48307.1 -> Mixed, incl. Secretion by the type IV secretion system, and VirB8 protein
OAE48299.1, OAE48325.1, OAE48300.1, OAE48301.1, OAE48302.1, OAE48303.1, OAE48304.1, OAE48305.1, OAE48306.1, OAE48307.1 -> Mixed, incl. Secretion by the type IV secretion system, and VirB8 protein
OAE48325.1, OAE48300.1, OAE48302.1, OAE48304.1, OAE48305.1 -> Mixed, incl. VirB8 protein, and TrbC/VIRB2 pilin
OAE48685.1, OAE48686.1, OAE48687.1, OAE48688.1, OAE48689.1 -> Mixed, incl. Helix-turn-helix domain, and Signal peptide processing
OAE49032.1, OAE49033.1, OAE49034.1, OAE49035.1, OAE49036.1, OAE49037.1, OAE49038.1, OAE49039.1, OAE49040.1, OAE49041.1, OAE49042.1, OAE49043.1, OAE49044.1, OAE49045.1, A7J42_22395, OAE47881.1 -> Secretion by the type IV secretion system, and Bacterial secretion system
OAE49032.1, OAE49033.1, OAE49034.1, OAE49035.1, OAE49037.1, OAE49039.1, OAE49040.1, OAE49041.1, OAE49042.1, OAE49043.1 -> Secretion by the type IV secretion system, and TrbC/VIRB2 pilin
OAE49033.1, OAE49034.1, OAE49035.1, OAE49040.1, OAE49041.1 -> Protein secretion by the type IV secretion system, and Conjugal transfer protein
A7J42_00060, OAE45315.1, A7J42_00080, OAE45378.1, OAE47593.1, OAE39587.1, OAE48683.1, OAE38528.1, OAE38529.1, OAE38618.1, OAE38619.1, OAE38620.1, OAE38621.1, OAE38622.1, OAE49080.1, OAE49081.1, OAE49082.1, OAE49083.1, OAE49084.1, OAE49379.1, OAE36999.1, OAE37015.1, OAE37016.1, OAE37017.1, OAE37018.1, OAE37019.1, A7J42_21580, OAE37027.1, OAE37045.1, OAE47902.1 -> Transposition, and DNA integration
A7J42_00060, OAE45315.1, A7J42_00080, OAE45378.1, OAE47593.1, OAE38528.1, OAE38529.1, OAE38618.1, OAE38619.1, OAE38620.1, OAE38621.1, OAE38622.1, OAE36999.1, OAE37015.1, OAE37016.1, OAE37017.1, OAE37018.1, OAE37019.1, A7J42_21580, OAE37027.1, OAE37045.1, OAE47902.1 -> Transposition, and DNA integration
OAE47593.1, OAE38528.1, OAE38618.1, OAE38619.1, OAE38620.1, OAE38621.1, OAE38622.1, OAE36999.1, OAE37015.1, OAE37016.1, OAE37017.1, OAE37018.1, OAE37019.1, A7J42_21580, OAE37027.1, OAE37045.1, OAE47902.1 -> Transposition, and DNA integration
OAE38528.1, OAE37015.1, OAE37016.1, OAE37017.1, OAE37018.1, OAE37019.1, OAE37027.1, OAE47902.1 -> Transposition, and DNA integration
OAE47593.1, OAE38619.1, OAE38620.1, OAE38621.1, OAE38622.1 -> DDE transposase sub-family, and Transposase activity
A7J42_00060, OAE45315.1, A7J42_00080, OAE45378.1, OAE38529.1 -> HTH-like domain, and Homeodomain-like domain
OAE49080.1, OAE49081.1, OAE49082.1, OAE49083.1, OAE49379.1 -> Uncharacterized
OAE43996.1, pdxJ, apaG, pdxA, rsmA, era, pdxA-2 -> Mixed, incl. Pyridoxine metabolic process, and Carotenoid biosynthesis
OAE46464.1, OAE46465.1, OAE46466.1, OAE48695.1, OAE48715.1, OAE38524.1, OAE38525.1, OAE38526.1, OAE38527.1, OAE48310.1, OAE48311.1, OAE48312.1, OAE37140.1, OAE37141.1, OAE37142.1, OAE37143.1, A7J42_22285, OAE37151.1 -> Mixed, incl. PIN domain, and YefM-like superfamily
OAE46464.1, OAE46465.1, OAE46466.1, OAE48310.1, OAE48311.1, OAE48312.1, OAE37140.1, OAE37141.1, OAE37142.1, OAE37143.1, A7J42_22285, OAE37151.1 -> Mixed, incl. PIN domain, and Thylakoid
OAE37140.1, OAE37141.1, OAE37142.1, OAE37143.1, A7J42_22285, OAE37151.1 -> Mixed, incl. PIN domain, and SpoVT-AbrB domain
OAE48695.1, OAE48715.1, OAE38524.1, OAE38525.1, OAE38526.1, OAE38527.1 -> Mixed, incl. YefM-like superfamily, and PIN domain
OAE43903.1, OAE43904.1, OAE43905.1, OAE43906.1, OAE43907.1, OAE43908.1, OAE43909.1, OAE43910.1, OAE43911.1, OAE43912.1, OAE44517.1, OAE43913.1, A7J42_00555, OAE43915.1, OAE43916.1, OAE43917.1, OAE43918.1, OAE43919.1, OAE43920.1, OAE43921.1, OAE43922.1, OAE43923.1, OAE43924.1, OAE43925.1, OAE43926.1, OAE44518.1, OAE43927.1, OAE43928.1, OAE43929.1, OAE39596.1, OAE39597.1, OAE39598.1, OAE39599.1, OAE39600.1, OAE39601.1, OAE39602.1, OAE39715.1, OAE39716.1, OAE39717.1, OAE39718.1, OAE39719.1, OAE39720.1, OAE39721.1, OAE39722.1, OAE39723.1, OAE39724.1, OAE39725.1, OAE39726.1, OAE39727.1, OAE39996.1, OAE39728.1, OAE39729.1, OAE39730.1, OAE39999.1, OAE39733.1, OAE39734.1, OAE39735.1, OAE40000.1, OAE49077.1 -> Mostly uncharacterized, incl. Biological process involved in interspecies interaction between organisms, and Phage tail tube protein, GTA-gp10
OAE43903.1, OAE43904.1, OAE43905.1, OAE43906.1, OAE43907.1, OAE43908.1, OAE43909.1, OAE43910.1, OAE43911.1, OAE43912.1, OAE44517.1, OAE43913.1, A7J42_00555, OAE43915.1, OAE43916.1, OAE43917.1, OAE43918.1, OAE43919.1, OAE43920.1, OAE43921.1, OAE43922.1, OAE43923.1, OAE43924.1, OAE43925.1, OAE43926.1, OAE44518.1, OAE43927.1, OAE43928.1, OAE43929.1, OAE39715.1, OAE39716.1, OAE39717.1, OAE39718.1, OAE39719.1, OAE39720.1, OAE39721.1, OAE39722.1, OAE39723.1, OAE39724.1, OAE39725.1, OAE39726.1, OAE39727.1, OAE39996.1, OAE39728.1, OAE39729.1, OAE39730.1, OAE39999.1, OAE39733.1, OAE39734.1, OAE39735.1, OAE40000.1, OAE49077.1 -> Mostly uncharacterized, incl. Biological process involved in interspecies interaction between organisms, and Endonuclease activity
OAE43903.1, OAE43904.1, OAE43905.1, OAE43906.1, OAE43907.1, OAE43908.1, OAE43909.1, OAE43910.1, OAE43911.1, OAE43912.1, OAE44517.1, OAE43913.1, A7J42_00555, OAE43915.1, OAE43916.1, OAE43917.1, OAE43918.1, OAE43919.1, OAE43920.1, OAE43921.1, OAE43922.1, OAE43923.1, OAE43924.1, OAE43925.1, OAE43926.1, OAE44518.1, OAE43927.1, OAE43928.1, OAE43929.1, OAE39999.1, OAE39733.1, OAE39734.1, OAE39735.1, OAE40000.1 -> Mostly uncharacterized, incl. Aminoglycan catabolic process, and Virion assembly
OAE43903.1, OAE43904.1, OAE43905.1, OAE43906.1, OAE43907.1, OAE43908.1, OAE43909.1, OAE43910.1, OAE43911.1, OAE43912.1, OAE44517.1, OAE43913.1, A7J42_00555, OAE43915.1, OAE43916.1, OAE43917.1, OAE43918.1, OAE43919.1, OAE43920.1, OAE43921.1, OAE43922.1, OAE43923.1, OAE43924.1, OAE43925.1, OAE43926.1, OAE44518.1, OAE43927.1, OAE43928.1, OAE43929.1 -> Mostly uncharacterized, incl. Virion assembly, and Peptidase family S49
OAE43907.1, OAE43908.1, OAE43909.1, OAE43912.1, OAE44517.1, A7J42_00555, OAE43915.1, OAE43916.1, OAE43917.1, OAE43918.1, OAE43919.1, OAE43920.1, OAE43921.1, OAE43922.1, OAE43923.1, OAE43924.1, OAE43925.1, OAE43926.1, OAE44518.1, OAE43927.1, OAE43928.1 -> Mostly uncharacterized, incl. Virion assembly, and Peptidase family S49
A7J42_00555, OAE43915.1, OAE43919.1, OAE43921.1, OAE43922.1, OAE43923.1, OAE43925.1, OAE43926.1, OAE44518.1, OAE43927.1, OAE43928.1 -> Mostly uncharacterized, incl. Virion assembly, and Peptidase family S49
OAE43923.1, OAE43925.1, OAE43926.1, OAE44518.1, OAE43927.1 -> Mixed, incl. Virion assembly, and Peptidase family S49
A7J42_00555, OAE43915.1, OAE43919.1, OAE43921.1, OAE43922.1 -> Uncharacterized
OAE43907.1, OAE43908.1, OAE43909.1, OAE43912.1, OAE44517.1, OAE43916.1, OAE43917.1, OAE43918.1, OAE43920.1, OAE43924.1 -> Mixed, incl. Response to bacterium, and Cell death
OAE43907.1, OAE44517.1, OAE43917.1, OAE43918.1, OAE43920.1 -> Mixed, incl. Cell death, and Translation initiation factor activity
OAE43903.1, OAE43904.1, OAE43905.1, OAE43906.1, OAE43910.1 -> Mixed, incl. Sister chromatid cohesion, and N-acetylmuramoyl-L-alanine amidase domain
OAE39999.1, OAE39733.1, OAE39734.1, OAE39735.1, OAE40000.1 -> Mixed, incl. Amino sugar catabolic process
OAE39715.1, OAE39716.1, OAE39717.1, OAE39718.1, OAE39719.1, OAE39720.1, OAE39721.1, OAE39722.1, OAE39723.1, OAE39724.1, OAE39725.1, OAE39726.1, OAE39727.1, OAE39996.1, OAE39728.1, OAE39729.1, OAE39730.1, OAE49077.1 -> Mostly uncharacterized, incl. Biological process involved in interspecies interaction between organisms, and Phage tail tube protein, GTA-gp10
OAE39715.1, OAE39716.1, OAE39717.1, OAE39718.1, OAE39719.1 -> Mixed, incl. Host cell, and Clp protease
OAE39722.1, OAE39723.1, OAE39724.1, OAE39725.1, OAE39726.1, OAE39727.1 -> Mixed, incl. Phage tail tube protein, GTA-gp10, and One carbon pool by folate
